Sulfur metabolism in Bacillus alkalinitrilicus DSM 22532
Subsystem of EMBL GEMs Bacillus alkalinitrilicus DSM 22532, a genome-scale metabolic model of Bacillus alkalinitrilicus DSM 22532. It holds 4 reactions and 2 genes.
The model file names no subsystems; reactions are grouped by the subsystem or pathway that their identifiers have in BiGG, VMH, KEGG or MetaCyc, so a group may be only a fragment of its pathway.

reaction | equation | compartment | EC | gene rule | PMID
Adenosine 5'-phosphosulfate reductase; | Adenosine 5'-phosphosulfate + Reduced thioredoxin → AMP + 2 H+ + Sulfite + Oxidized thioredoxin | cytosol | 1.8.4.10 | WP_075384991.1 | -
Thiosulfate Reductase | 2 Reduced glutathione + Thiosulfate ⇌ Oxidized glutathione + Hydrogen sulfide + Sulfite | cytosol | 2.8.1.3 | - | -
FMNH2 dependent monooxygenase | Reduced FMN + O2 + Taurine → Aminoacetaldehyde + FMN + H+ + H2O + Sulfite | cytosol | - | - | -
Aminoacetaldehyde oxidation | Aminoacetaldehyde + H2O + NAD+ → Glycine + 2 H+ + NADH | cytosol | - | WP_078428152.1 | -